# Protein biosynthesis > ribosome biogenesis > small ribosomal subunit (SSU) > SSU proteome > component RPS11

Organism: Citrus clementina
Source: MapMan bin assignment (PLAZA 5.0)

Genes assigned to this bin (1):
- LOC18053992 (40S ribosomal protein S11)

Identifier: 17.1.3.1.12
Parent bin: Protein biosynthesis > ribosome biogenesis > small ribosomal subunit (SSU) > SSU proteome
